D-Arginine and D-ornithine metabolism in Thioalkalivibrio sp. (strain K90mix)
Subsystem of Path2Models BMID000000141553, a genome-scale metabolic model of Thioalkalivibrio sp. (strain K90mix). It holds 3 reactions and 1 gene.
The model assigns no subsystems; reactions are grouped by the KEGG pathway of their KEGG reaction, so a group may be only a fragment of its pathway. Arrows are two-way because the pipeline did not curate directions.

1. D-Arginine:2-oxoglutarate aminotransferase, EC 2.6.1.21
   D-argininium(1+) + a 2-oxocarboxylate <=> 5-guanidino-2-oxopentanoate + a D-amino acid  (intracellular)
   Genes: TK90_1969

2. D-Ornithine:2-oxoglutarate aminotransferase, EC 2.6.1.21
   D-ornithinium(1+) + a 2-oxocarboxylate <=> 5-amino-2-oxopentanoic acid zwitterion + a D-amino acid  (intracellular)
   Genes: TK90_1969

3. D-Ornithine:oxygen oxidoreductase (deaminating), EC 1.4.3.3
   NH4(+) + 5-amino-2-oxopentanoic acid zwitterion + hydrogen peroxide <=> D-ornithinium(1+) + H2O + dioxygen  (intracellular)
   Genes: TK90_1969